Na+-translocating Fd:NADH oxidoreductase in Methylophaga nitratireducenticrescens JAM1

Genome GCF_000260985.4 (Gammaproteobacteria); 6 of 6 orthologous groups present.

- RnfA, Na+-translocating ferredoxin:NAD+ oxidoreductase RNF, RnfA subunit (COG4657; EC 7.2.1.2): Q7A_RS11675 (WP_014707806.1, 193 aa)
  2 reduced [2Fe-2S]-[ferredoxin] + Na(+)(in) + NAD(+) + H(+) = 2 oxidized [2Fe-2S]-[ferredoxin] + Na(+)(out) + NADH
- RnfB, Na+-translocating ferredoxin:NAD+ oxidoreductase RNF, RnfB subunit (COG2878; EC 7.2.1.2): Q7A_RS11680 (WP_014707807.1, 186 aa)
  2 reduced [2Fe-2S]-[ferredoxin] + Na(+)(in) + NAD(+) + H(+) = 2 oxidized [2Fe-2S]-[ferredoxin] + Na(+)(out) + NADH
- RnfC, Na+-translocating ferredoxin:NAD+ oxidoreductase  RNF, RnfC subunit (COG4656; EC 7.2.1.2): Q7A_RS11685 (WP_014707808.1, 508 aa)
  2 reduced [2Fe-2S]-[ferredoxin] + Na(+)(in) + NAD(+) + H(+) = 2 oxidized [2Fe-2S]-[ferredoxin] + Na(+)(out) + NADH
- RnfD, Na+-translocating ferredoxin:NAD+ oxidoreductase  RNF, RnfD subunit (COG4658; EC 7.2.1.2): Q7A_RS11690 (WP_014707809.1, 343 aa)
  2 reduced [2Fe-2S]-[ferredoxin] + Na(+)(in) + NAD(+) + H(+) = 2 oxidized [2Fe-2S]-[ferredoxin] + Na(+)(out) + NADH
- RnfE, Na+-translocating ferredoxin:NAD+ oxidoreductase  RNF, RnfE subunit (COG4660; EC 7.2.1.2): Q7A_RS11700 (WP_014707811.1, 229 aa)
  2 reduced [2Fe-2S]-[ferredoxin] + Na(+)(in) + NAD(+) + H(+) = 2 oxidized [2Fe-2S]-[ferredoxin] + Na(+)(out) + NADH
- RnfG, Na+-translocating ferredoxin:NAD+ oxidoreductase RNF, RnfG subunit (COG4659; EC 7.2.1.2): Q7A_RS11695 (WP_014707810.1, 212 aa)
  2 reduced [2Fe-2S]-[ferredoxin] + Na(+)(in) + NAD(+) + H(+) = 2 oxidized [2Fe-2S]-[ferredoxin] + Na(+)(out) + NADH
